Organism: Burkholderia territorii. Proteins placed by automatic annotation (unreviewed entries).

Other members. Genes: WT27_14600 (A0A105V1D3), WT27_17400 (A0A125BQN5)

Pathway: hopanoid biosynthesis (secondary metabolite biosynthesis) in Burkholderia territorii.
